Pathway: Glycerolipid metabolism - Microbacterium sediminis
KEGG pathway msed00561
Organism: Microbacterium sediminis (Prokaryotes > Bacteria > Actinomycetota > Microbacterium)
The steps and any description are KEGG's general ones. This genome's genes are matched to them by orthology.
Class: Metabolism > Lipid metabolism

[Reactions]
  1-Acyl-sn-glycerol 3-phosphate => Phosphatidate. Phosphatidate + CoA <=> 1-Acyl-sn-glycerol 3-phosphate + Acyl-CoA (R02241, EC 2.3.1.51). Catalysed by 1-acyl-sn-glycerol-3-phosphate acyltransferase: E3O41_04075, E3O41_09040.
  1,2-Diacyl-sn-glycerol => Triacylglycerol. Triacylglycerol + CoA <=> 1,2-Diacyl-sn-glycerol + Acyl-CoA (R02251, EC 2.3.1.20). Catalysed by wax synthase / diacylglycerol O-acyltransferase: E3O41_06915.
  sn-Glycerol 3-phosphate => Glycerol. sn-Glycerol 3-phosphate + H2O <=> Glycerol + Orthophosphate (R00841, EC 3.1.3.21). Catalysed by glycerol-1-phosphatase: E3O41_09190.
  Glycerol => sn-Glycerol 3-phosphate. ATP + Glycerol <=> ADP + sn-Glycerol 3-phosphate (R00847, EC 2.7.1.30). Catalysed by glycerol kinase: E3O41_07695.
  Digalactosyl-diacylglycerol => 1,2-Diacyl-3-beta-D-galactosyl-sn-glycerol. Digalactosyl-diacylglycerol + H2O <=> 1,2-Diacyl-3-beta-D-galactosyl-sn-glycerol + D-Galactose (R04470, EC 3.2.1.22). Catalysed by alpha-galactosidase: E3O41_01435.
  1,2-Diacyl-sn-glycerol => 1,2-Diacyl-3-alpha-D-glucosyl-sn-glycerol. UDP-glucose + 1,2-Diacyl-sn-glycerol <=> UDP + 1,2-Diacyl-3-alpha-D-glucosyl-sn-glycerol (R10850, EC 2.4.1.337). Catalysed by 1,2-diacylglycerol 3-alpha-glucosyltransferase: E3O41_13120.
  D-Glycerate => 2-Phospho-D-glycerate. D-Glycerate + ATP <=> 2-Phospho-D-glycerate + ADP (R08572, EC 2.7.1.165). Catalysed by glycerate 2-kinase: E3O41_10910.
